MapMan bin: Amino acid metabolism > biosynthesis > glutamate family > histidine > bifunctional phosphoribosyl-ATP diphosphatase and phosphoribosyl-AMP cyclohydrolase
Species: Erigeron canadensis
Database: MapMan bin assignment (PLAZA 5.0)
Identifier: 4.1.1.2.3
Parent bin: Amino acid metabolism > biosynthesis > glutamate family > histidine

Genes assigned to this bin (1):
- ECA232G0163
